A KEGG organism pathway
Organism: Sardina pilchardus (sardine) (Eukaryotes > Animals > Fishes > other Teleostei)
Genes are placed on KEGG's reference pathway by orthology. The organism may not use every step.

## Reaction sequence 1
Step 1: Ammonia => Carbamoyl phosphate. 2 ATP + Ammonia + CO2 + H2O <=> 2 ADP + Orthophosphate + Carbamoyl phosphate (R00149, EC 6.3.4.16). Catalysed by carbamoyl-phosphate synthase (ammonia): cps1 (134078118).
Step 2: Carbamoyl phosphate + L-Ornithine => L-Citrulline. Carbamoyl phosphate + L-Ornithine <=> Orthophosphate + L-Citrulline (R01398, EC 2.1.3.3). Catalysed by ornithine carbamoyltransferase: otc (134077918).
Step 3: L-Citrulline + L-Aspartate => N-(L-Arginino)succinate. ATP + L-Citrulline + L-Aspartate <=> AMP + Diphosphate + N-(L-Arginino)succinate (R01954, EC 6.3.4.5). Catalysed by argininosuccinate synthase: ass1 (134101246).
Step 4: N-(L-Arginino)succinate => L-Arginine + Fumarate. N-(L-Arginino)succinate <=> Fumarate + L-Arginine (R01086, EC 4.3.2.1). Catalysed by argininosuccinate lyase: asl (134080499).
Step 5: L-Arginine => L-Ornithine + Urea. L-Arginine + H2O <=> L-Ornithine + Urea (R00551, EC 3.5.3.1). Catalysed by arginase: arg2 (134067076), arg1 (134077111).

## Further reactions
- L-Glutamate => N-Acetyl-L-glutamate. Acetyl-CoA + L-Glutamate <=> CoA + N-Acetyl-L-glutamate (R00259, EC 2.3.1.1). Catalysed by N-acetylglutamate synthase: nags (134076058).
- L-Glutamine => Carbamoyl phosphate. 2 ATP + L-Glutamine + HCO3- + H2O <=> 2 ADP + Orthophosphate + L-Glutamate + Carbamoyl phosphate (R00575, EC 6.3.5.5). Catalysed by carbamoyl-phosphate synthase / aspartate carbamoyltransferase / dihydroorotase: cad (134097603).
- N-Acetylornithine => L-Ornithine. N-Acetylornithine + H2O <=> Acetate + L-Ornithine (R00669, EC 3.5.1.14). Catalysed by aminoacylase: 134092474.
- L-Glutamate <=> Ammonia. L-Glutamate + NAD+ + H2O <=> 2-Oxoglutarate + Ammonia + NADH + H+ (R00243, EC 1.4.1.3). Catalysed by glutamate dehydrogenase (NAD(P)+): glud1b (134062448), glud1a (134063621).
- L-Glutamate <=> Ammonia. L-Glutamate + NADP+ + H2O <=> 2-Oxoglutarate + Ammonia + NADPH + H+ (R00248, EC 1.4.1.3). Catalysed by glutamate dehydrogenase (NAD(P)+): glud1b, glud1a.
- L-Arginine <=> L-Citrulline. 2 L-Arginine + 4 Oxygen + 3 NADPH + 3 H+ <=> 2 Nitric oxide + 2 L-Citrulline + 3 NADP+ + 4 H2O (R00557, EC 1.14.13.39). Catalysed by nitric-oxide synthase, brain: nos1 (134089503).
- L-Glutamine => Ammonia. L-Glutamine + H2O <=> L-Glutamate + Ammonia (R00256, EC 3.5.1.2, 6.3.5.5). Catalysed by glutaminase: 134071584, gls2a (134076414), glsb (134078543), gls2b (134092426), glsl (134093786); carbamoyl-phosphate synthase / aspartate carbamoyltransferase / dihydroorotase: cad.
- 2-Oxoglutarate => L-Glutamate. L-Alanine + 2-Oxoglutarate <=> Pyruvate + L-Glutamate (R00258, EC 2.6.1.2). Catalysed by alanine transaminase: si:ch211-217a12.1 (134065953), gpt (134070601), 134073998, 134074014, gpt2 (134095436), 134102100.
- 2-Oxoglutarate => L-Glutamate. L-Aspartate + 2-Oxoglutarate <=> Oxaloacetate + L-Glutamate (R00355, EC 2.6.1.1). Catalysed by aspartate aminotransferase, cytoplasmic: got1 (134063896), got1l1 (134088592); aspartate aminotransferase, mitochondrial: got2b (134069298), got2a (134094290).

Name of this pathway: Arginine biosynthesis - Sardina pilchardus (sardine)
KEGG pathway spil00220
Class: Metabolism > Amino acid metabolism

## Modules complete in this genome
- Urea cycle (M00029)
- Arginine biosynthesis, ornithine => arginine (M00844)
